Organism: Solanum tuberosum
Source: MapMan bin assignment (Mercator4 v7, UniTato)

Protoheme IX farnesyltransferase *(COX10) (1):
Soltu.DM.01G029530

To conversion factor *(COX15) (1):
Soltu.DM.11G006390

MapMan bin: Cellular respiration > oxidative phosphorylation > cytochrome c oxidase complex > assembly > heme a cofactor biosynthesis
Identifier: 2.4.5.3.3
Parent bin: Cellular respiration > oxidative phosphorylation > cytochrome c oxidase complex > assembly
Child terms with annotated genes: Cellular respiration > oxidative phosphorylation > cytochrome c oxidase complex > assembly > heme a cofactor biosynthesis > protoheme IX farnesyltransferase *(COX10) (1); Cellular respiration > oxidative phosphorylation > cytochrome c oxidase complex > assembly > heme a cofactor biosynthesis > heme-o to heme-a conversion factor *(COX15) (1)
